Pathway: Pentose phosphate pathway - Mycolicibacterium insubricum
KEGG pathway mij00030
Organism: Mycolicibacterium insubricum (Prokaryotes > Bacteria > Actinomycetota > Mycolicibacterium)
Genes are placed on KEGG's reference pathway by orthology. The organism may not use every step.
Class: Metabolism > Carbohydrate metabolism

Pentose phosphate pathway (Pentose phosphate cycle) (module M00004, complete in this genome):
1. beta-D-Glucose 6-phosphate => D-Glucono-1,5-lactone 6-phosphate. beta-D-Glucose 6-phosphate + NADP+ <=> D-Glucono-1,5-lactone 6-phosphate + NADPH + H+ (R02736, EC 1.1.1.363, 1.1.1.49). Catalysed by glucose-6-phosphate 1-dehydrogenase: zwf (MINS_24320). Alternatively: beta-D-Glucose 6-phosphate + NAD+ <=> D-Glucono-1,5-lactone 6-phosphate + NADH + H+ (R10907, EC 1.1.1.363). Catalysed by glucose-6-phosphate 1-dehydrogenase: zwf.
2. D-Glucono-1,5-lactone 6-phosphate => 6-Phospho-D-gluconate. D-Glucono-1,5-lactone 6-phosphate + H2O <=> 6-Phospho-D-gluconate (R02035, EC 3.1.1.31). Catalysed by 6-phosphogluconolactonase: pgl (MINS_24300).
3. 6-Phospho-D-gluconate => D-Ribulose 5-phosphate. 6-Phospho-D-gluconate + NADP+ <=> D-Ribulose 5-phosphate + CO2 + NADPH + H+ (R01528, EC 1.1.1.44). Catalysed by 6-phosphogluconate dehydrogenase: gnd (MINS_28160). Alternatively: 6-Phospho-D-gluconate + NAD+ <=> D-Ribulose 5-phosphate + CO2 + NADH + H+ (R10221, EC 1.1.1.343). Catalysed by 6-phosphogluconate dehydrogenase: gnd.
4. D-Ribulose 5-phosphate <=> D-Xylulose 5-phosphate (R01529, EC 5.1.3.1). Catalysed by ribulose-phosphate 3-epimerase: rpe (MINS_24040).
5. From the product of step 3: D-Ribulose 5-phosphate <=> D-Ribose 5-phosphate. D-Ribose 5-phosphate <=> D-Ribulose 5-phosphate (R01056, EC 5.3.1.6). Catalysed by ribose 5-phosphate isomerase B: rpiB (MINS_33940).
6. D-Ribose 5-phosphate + D-Xylulose 5-phosphate <=> Sedoheptulose 7-phosphate + D-Glyceraldehyde 3-phosphate. Sedoheptulose 7-phosphate + D-Glyceraldehyde 3-phosphate <=> D-Ribose 5-phosphate + D-Xylulose 5-phosphate (R01641, EC 2.2.1.1). Catalysed by transketolase: tkt (MINS_24340).
7. Sedoheptulose 7-phosphate + D-Glyceraldehyde 3-phosphate <=> D-Erythrose 4-phosphate + D-Fructose 6-phosphate (R08575, EC 2.2.1.2). Catalysed by transaldolase: tal (MINS_24330).
8. D-Erythrose 4-phosphate + D-Xylulose 5-phosphate <=> D-Fructose 6-phosphate + D-Glyceraldehyde 3-phosphate. D-Fructose 6-phosphate + D-Glyceraldehyde 3-phosphate <=> D-Erythrose 4-phosphate + D-Xylulose 5-phosphate (R01067, EC 2.2.1.1). Catalysed by transketolase: tkt.
9. D-Fructose 6-phosphate <=> alpha-D-Glucose 6-phosphate. alpha-D-Glucose 6-phosphate <=> D-Fructose 6-phosphate (R13199, EC 5.3.1.9). Catalysed by glucose-6-phosphate isomerase: pgi (MINS_40090).
10. alpha-D-Glucose 6-phosphate <=> beta-D-Glucose 6-phosphate (R02739, EC 5.3.1.9). Catalysed by glucose-6-phosphate isomerase: pgi.

Formaldehyde assimilation, ribulose monophosphate pathway (module M00345, partly present):
1. D-Ribulose 5-phosphate + Formaldehyde <=> D-arabino-Hex-3-ulose 6-phosphate. Reaction R05338. No gene is listed for this step.
2. D-arabino-Hex-3-ulose 6-phosphate <=> D-Fructose 6-phosphate. Reaction R05339. No gene is listed for this step.
3. D-Fructose 6-phosphate => D-Fructose 1,6-bisphosphate. ATP + D-Fructose 6-phosphate <=> ADP + D-Fructose 1,6-bisphosphate (R00756, EC 2.7.1.11). Catalysed by 6-phosphofructokinase 1: MINS_26650.
4. D-Fructose 1,6-bisphosphate <=> D-Glyceraldehyde 3-phosphate. D-Fructose 1,6-bisphosphate <=> Glycerone phosphate + D-Glyceraldehyde 3-phosphate (R01068, EC 4.1.2.13). Catalysed by fructose-bisphosphate aldolase, class II: fbaA (MINS_09870).

Further reactions:
* D-Ribose 5-phosphate <=> 5-Phospho-alpha-D-ribose 1-diphosphate. ATP + D-Ribose 5-phosphate <=> AMP + 5-Phospho-alpha-D-ribose 1-diphosphate (R01049, EC 2.7.6.1). Catalysed by ribose-phosphate pyrophosphokinase: prs (MINS_39250).
* D-Fructose 1,6-bisphosphate => D-Fructose 6-phosphate. D-Fructose 1,6-bisphosphate + H2O <=> D-Fructose 6-phosphate + Orthophosphate (R00762, EC 3.1.3.11). Catalysed by fructose-1,6-bisphosphatase II: glpX (MINS_38480); fructose-bisphosphatase: MINS_16500.
* alpha-D-Glucose 6-phosphate <=> beta-D-Fructose 6-phosphate (R02740, EC 5.3.1.9). Catalysed by glucose-6-phosphate isomerase: pgi.
* D-Gluconic acid => 6-Phospho-D-gluconate. ATP + D-Gluconic acid <=> ADP + 6-Phospho-D-gluconate (R01737, EC 2.7.1.12). Catalysed by gluconokinase: MINS_14880.
* D-Ribose <=> D-Ribose 5-phosphate. ATP + D-Ribose <=> ADP + D-Ribose 5-phosphate (R01051, EC 2.7.1.15). Catalysed by ribokinase: MINS_33570.
* alpha-D-Ribose 1-phosphate <=> D-Ribose 5-phosphate (R01057, EC 5.4.2.2). Catalysed by phosphoglucomutase: pgm (MINS_18770).
* 2-Deoxy-D-ribose 5-phosphate <=> D-Glyceraldehyde 3-phosphate. 2-Deoxy-D-ribose 5-phosphate <=> D-Glyceraldehyde 3-phosphate + Acetaldehyde (R01066, EC 4.1.2.4). Catalysed by deoxyribose-phosphate aldolase: deoC (MINS_26560).
* Deoxyribose <=> 2-Deoxy-D-ribose 5-phosphate. 2-Deoxy-D-ribose 5-phosphate + ADP <=> Deoxyribose + ATP (R02750, EC 2.7.1.15). Catalysed by ribokinase: MINS_33570.

Modules complete in this genome:
* Pentose phosphate pathway (Pentose phosphate cycle) (M00004)
* PRPP biosynthesis, ribose-5P => PRPP (M00005)
* Pentose phosphate pathway, oxidative phase, glucose-6P => ribulose-5P (M00006)
* Pentose phosphate pathway, non-oxidative phase, fructose-6P => ribose-5P (M00007)
